One subsystem of Gut microbiome atlas model msp_1121, a genome-scale metabolic model of unclassified Lachnospiraceae (metagenomic species pangenome msp_1121): 7 reactions.
The model file names no subsystems; reactions are grouped by the subsystem or pathway that their identifiers have in BiGG, VMH, KEGG or MetaCyc, so a group may be only a fragment of its pathway.

1. 4-Nitrophenyl phosphate phosphohydrolase, EC 3.1.3.1, 3.1.3.2, 3.1.3.41
   H2O + 4-Nitrophenyl phosphate -> Phosphate + H+ + PNP  (cytosol)

2. anthranilyl-CoA,NADH:oxygen oxidoreductase (de-aromatizing), EC 1.14.13.40
   2 NADH + O2 + 2 H+ + Anthranilyl-CoA -> H2O + 2 NAD + 2-Amino-5-oxo-cyclohex-1-enecarboxy-CoA  (cytosol)

3. anthranilyl-CoA,NADH:oxygen oxidoreductase (de-aromatizing), EC 1.14.13.40
   2 NADPH + O2 + 2 H+ + Anthranilyl-CoA -> H2O + 2 NADP + 2-Amino-5-oxo-cyclohex-1-enecarboxy-CoA  (cytosol)

4. NADPH:p-benzoquinone oxidoreductase, EC 1.6.5.6, 1.6.5.2
   NADPH + H+ + Chinone -> NADP + Quinol  (cytosol)

5. Acylamide aminohydrolase, EC 3.5.1.4
   H2O + Benzamide -> NH3 + Benzoate  (cytosol)

6. Nitrile aminohydrolase, EC 3.5.5.1
   2 H2O + Cyanobenzene <-> NH3 + Benzoate  (cytosol)

7. 3-hydroxy-5-oxohexanoyl-CoA:acetate CoA-transferase, EC 2.8.3.8
   Acetyl-CoA + 3-Hydroxy-5-oxohexanoate <-> Acetate + 3-Hydroxy-5-oxohexanoyl-CoA  (cytosol)

Subsystem: Aminobenzoate degradation